Organism: Mus musculus (translated from human by orthology)
Evidence: text mining, prediction, high-throughput screens or automatic expansion of pathway diagrams; not curated as such by hand

Text-mined or predicted regulation:
- Transcription factors without a cited paper, each regulates transcription of [this gene product]: Ctcf [ARACNe-GTEx, PAZAR, DoRothEA confidence D]; E2f4, Egr1, Ets1, Hnf4a, Sox2, Znf263 [PAZAR, DoRothEA confidence D]; Foxj2, Snapc4, Thap1 [ReMap, DoRothEA confidence D]; Nrf1 [HOCOMOCO, ReMap, DoRothEA confidence C]

Target: Get1
Identifier: Q8K0D7
Protein name: Guided entry of tail-anchored proteins factor 1